One subsystem of 2710587.3 (emmamglass/ProbioticsAndWomensHealth), a genome-scale metabolic model of Pseudomonas iridis: 29 reactions and 48 genes.
The model file names no subsystems; reactions are grouped by the subsystem or pathway that their identifiers have in BiGG, VMH, KEGG or MetaCyc, so a group may be only a fragment of its pathway.
Gene identifiers with a prefix, such as pvl:AOB99_08105, appear to be sequence matches in KEGG and can belong to other species.

reaction | equation | compartment | EC | gene rule | PMID
Ribokinase | D-Ribose + ATP <=> ADP + H+ + ribose-5-phosphate | cytosol | 2.7.1.15 | pvl:AOB99_08105 or svi:Svir_18020 or gqu:AWC35_12475 or rah:Rahaq_3574 or mbj:KQ51_01759 or pkr:AYO71_12585 | -
5-phosphoribose isomerase | ribose-5-phosphate <=> D-Ribulose5-phosphate | cytosol | 5.3.1.6 | pcay:FRD00_24375 or pkr:AYO71_01615 or dfg:B0537_15720 | -
Phosphogluconate Dehydrogenase (Decarboxylating) | NADP + 6-Phospho-D-gluconate <=> NADPH + CO2 + D-Ribulose5-phosphate | cytosol | 1.1.1.351, 1.1.1.44 | snu:SPNA45_01674 or pke:DLD99_13610 | -
Erythrose-4-Phosphate Epimerase | D-Ribulose5-phosphate <=> D-Xylulose5-phosphate | cytosol | 5.1.3.1 | pfo:Pfl01_5120 | -
Transketolase | D-Xylulose5-phosphate + alpha-D-Ribose 5-phosphate <=> Sedoheptulose7-phosphate + Glyceraldehyde3-phosphate | cytosol | 2.2.1.1 | pkr:AYO71_28180 or apv:Apar_0129 | -
2-Dehydro-3-Deoxy-D-Gluconate-6-Phosphate D-Glyceraldehyde-3-Phosphate-Lyase | 2-Keto-3-deoxy-6-phosphogluconate <=> Glyceraldehyde3-phosphate + Pyruvate | cytosol | 4.1.2.-, 4.1.2.14 | pkr:AYO71_23750 | -
2-Deoxy-D-Ribose-5-Phosphate Acetaldehyde-Lyase (D-Glyceraldehyde-3-Phosphate-Forming) | deoxyribose-5-phosphate <=> Acetaldehyde + Glyceraldehyde3-phosphate | cytosol | 4.1.2.4 | tid:Thein_0176 | -
D-Fructose 6-phosphate:D-glyceraldehyde-3-phosphate glycolaldehyde transferase | D-Xylulose5-phosphate + D-Erythrose4-phosphate <=> Glyceraldehyde3-phosphate + 6-O-phosphonato-beta-D-fructofuranose | cytosol | 2.2.1.1 | pkr:AYO71_28180 or apv:Apar_0129 | -
Transaldolase | Glyceraldehyde3-phosphate + Sedoheptulose7-phosphate <=> D-fructose-6-phosphate + D-Erythrose4-phosphate | cytosol | 2.2.1.2 | pfk:PFAS1_21105 | -
5-phosphoribose pyrophosphorylase | ATP + ribose-5-phosphate <=> AMP + H+ + PRPP | cytosol | 2.7.6.1 | pfl:PFL_5165 | -
ATP:ribose-1,5-bisphosphate phosphotransferase | Ribose 1,5-bisphosphate + ATP + H+ <=> ADP + PRPP | cytosol | 2.7.4.23 | pfo:Pfl01_4269 | -
Deoxyribokinase | deoxyribose-5-phosphate + ADP + H+ <=> Thyminose + ATP | cytosol | 2.7.1.15 | pvl:AOB99_08105 or svi:Svir_18020 or gqu:AWC35_12475 or rah:Rahaq_3574 or mbj:KQ51_01759 or pkr:AYO71_12585 | -
D-glucose:ubiquinone oxidoreductase | ALPHA-D-GLUCOSE + Q <=> Gluconolactone + QH2 | cytosol | 1.1.5.2 | plm:Plim_1972 or hma:pNG7073 or pman:OU5_4692 | -
D-Glucono-1,5-lactone lactonohydrolase | H2O + Gluconolactone <=> GLCN + H+ | cytosol | 3.1.1.17 | ssil:SOLI23_01005 or achb:DVB37_14800 or pfo:Pfl01_2803 | -
D-Gluconate:Nadp+ 2-Oxidoreductase | GLCN + NADP <=> 2-Dehydro-D-gluconate + NADPH + H+ | cytosol | 1.1.1.215 | pfo:Pfl01_0936 or sva:SVA_3386 | -
D-Gluconate:(acceptor) 2-oxidoreductase | FAD + GLCN <=> 2-Dehydro-D-gluconate + FADH2 | cytosol | 1.1.99.3 | pke:DLD99_00450 or pfo:Pfl01_0085 | -
ATP:2-dehydro-D-gluconate 6-phosphate | ATP + 2-Dehydro-D-gluconate <=> 6-Phospho-2-dehydro-D-gluconate + ADP + H+ | cytosol | 2.7.1.13 | pfo:Pfl01_2902 | -
6-phospho-D-gluconate:NADP+ 2-oxidoreductase | NADP + 6-Phospho-D-gluconate <=> NADPH + H+ + 6-Phospho-2-dehydro-D-gluconate | cytosol | 1.1.1.43 | pke:DLD99_15200 | -
6-Phospho-2-dehydro-D-gluconate:NAD+ 2-oxidoreductase | NAD + 6-Phospho-D-gluconate <=> 6-Phospho-2-dehydro-D-gluconate + NADH + H+ | cytosol | 1.1.1.43 | pke:DLD99_15200 | -
Gluconokinase | ATP + GLCN <=> 6-Phospho-D-gluconate + ADP + H+ | cytosol | 2.7.1.12 | pfo:Pfl01_4336 or aae:aq_1484 | -
6-Phosphogluconolactonase | H2O + 6-phospho-D-glucono-1-5-lactone <=> H+ + 6-Phospho-D-gluconate | cytosol | 3.1.1.31 | pfo:Pfl01_3222 or pke:DLD99_22020 | -
6-Phospho-D-gluconate hydro-lyase(2-dehydro-3-deoxy-6-phospho-D-gluconate-forming) | 6-Phospho-D-gluconate => H2O + 2-Dehydro-3-deoxy-D-galactonate 6-phosphate | cytosol | 4.2.1.12 | pkr:AYO71_23825 | -
ATP:2-dehydro-3-deoxy-D-gluconate 6-phosphotransferase | 2-keto-3-deoxygluconate + ATP <=> 2-Dehydro-3-deoxy-D-galactonate 6-phosphate + ADP + H+ | cytosol | 2.7.1.45 | pse:NH8B_4087 or pke:DLD99_15560 or llp:GH975_03455 | -
beta-D-Glucose:NADP+ 1-oxoreductase | NADP + beta-D-Glucose <=> NADPH + H+ + Gluconolactone | cytosol | 1.1.1.119, 1.1.1.47 | pke:DLD99_10040 | -
beta-D-Glucose:NAD+ 1-oxoreductase | NAD + beta-D-Glucose <=> NADH + H+ + Gluconolactone | cytosol | 1.1.1.118, 1.1.1.47 | pke:DLD99_10040 | -
6-phosphoglucose dehydrogenase | NADP + beta-D-Glucose 6-phosphate <=> 6-phospho-D-glucono-1-5-lactone + NADPH + H+ | cytosol | 1.1.1.49 | pfo:Pfl01_4363 or pke:DLD99_13615 | -
Phosphoglucomutase | Ribose 1-phosphate <=> alpha-D-Ribose 5-phosphate | cytosol | 5.4.2.2, 5.4.2.7 | pfo:Pfl01_5542 or stur:STURON_00823 or pkr:AYO71_17300 | -
ATP:(R)-glycerate 2-phosphotransferase | ATP + Glycerate <=> 2-Phospho-D-glycerate + ADP + H+ | cytosol | 2.7.1.-, 2.7.1.165, 2.7.1.31 | pke:DLD99_08725 or pfo:Pfl01_2908 | -
2-amino-2-deoxy-D-gluconate ammonia-lyase | Glucosaminate => NH3 + 2-keto-3-deoxygluconate | cytosol | 4.3.1.9 | pfl:PFL_0945 | -

Subsystem: Pentose phosphate pathway